EMBL GEMs Pseudomonas rhizosphaerae DSM 16299: Glycolysis
Organism: Pseudomonas rhizosphaerae DSM 16299
3 reactions and 4 genes.
The model file names no subsystems; reactions are grouped by the subsystem or pathway that their identifiers have in BiGG, VMH, KEGG or MetaCyc, so a group may be only a fragment of its pathway.

reaction | equation | compartment | EC | gene rule | PMID
Dehydrogluconokinase | ATP + 2 H+ + 2-Dehydro-D-gluconate → ADP + 6-Phospho-2-dehydro-D-gluconate | cytosol | 2.7.1.13 | WP_043189446.1 | -
Phosphogluconate 2 dehydrogenase | NADPH + 6-Phospho-2-dehydro-D-gluconate ⇌ 6-Phospho-D-gluconate + 2 H+ + NADP+ | cytosol | 1.1.1.43 | WP_043192983.1 | -
GADktpp | FAD [cytosol] + D-Gluconate [periplasm] ⇌ FADH2 [cytosol] + 2-Dehydro-D-gluconate [periplasm] | several | 1.1.99.3 | WP_043191939.1 and WP_043191940.1 | -